Thiamine diphosphate biosynthesis in Sphingobium terrigena

Class: Cofactor biosynthesis. Proteins placed by automatic annotation (unreviewed entries).

Sub-pathway: thiamine phosphate from 4-amino-2-methyl-5-diphosphomethylpyrimidine and 4-methyl-5-(2-phosphoethyl)-thiazole
Step 1 of 1: thiamine phosphate synthase (EC 2.5.1.3). Genes: thiE (D0Z70_13965, A0A418YQT7)
  2-(2-carboxy-4-methylthiazol-5-yl)ethyl phosphate + 4-amino-2-methyl-5-(diphosphooxymethyl)pyrimidine + 2 H(+) = thiamine phosphate + CO2 + diphosphate [RHEA:47848]
  4-methyl-5-(2-phosphooxyethyl)-thiazole + 4-amino-2-methyl-5-(diphosphooxymethyl)pyrimidine + H(+) = thiamine phosphate + diphosphate [RHEA:22328]
  2-[(2R,5Z)-2-carboxy-4-methylthiazol-5(2H)-ylidene]ethyl phosphate + 4-amino-2-methyl-5-(diphosphooxymethyl)pyrimidine + 2 H(+) = thiamine phosphate + CO2 + diphosphate [RHEA:47844]

Sub-pathway: thiamine diphosphate from thiamine phosphate
Step 1 of 1: thiamine-phosphate kinase (EC 2.7.4.16). Genes: thiL (D0Z70_12415, A0A418YRJ1)
  thiamine phosphate + ATP = thiamine diphosphate + ADP [RHEA:15913]

Not placed at a step:
Member: phosphomethylpyrimidine synthase (EC 4.1.99.17). Genes: thiC (D0Z70_18255, A0A418YNK1)
  5-amino-1-(5-phospho-beta-D-ribosyl)imidazole + S-adenosyl-L-methionine = 4-amino-2-methyl-5-(phosphooxymethyl)pyrimidine + CO + 5'-deoxyadenosine + formate + L-methionine + 3 H(+) [RHEA:24840]
Member: thiazole synthase (EC 2.8.1.10). Genes: thiS (D0Z70_14790, A0A418YQL6)
  [ThiS sulfur-carrier protein]-C-terminal-Gly-aminoethanethioate + 2-iminoacetate + 1-deoxy-D-xylulose 5-phosphate = [ThiS sulfur-carrier protein]-C-terminal Gly-Gly + 2-[(2R,5Z)-2-carboxy-4-methylthiazol-5(2H)-ylidene]ethyl phosphate + 2 H2O + H(+) [RHEA:26297]
Member: aminopyrimidine aminohydrolase (EC 3.5.99.2). Genes: tenA (D0Z70_05810, A0A418YVR9)
  4-amino-5-aminomethyl-2-methylpyrimidine + H2O = 4-amino-5-hydroxymethyl-2-methylpyrimidine + NH4(+) [RHEA:31799]
  thiamine + H2O = 5-(2-hydroxyethyl)-4-methylthiazole + 4-amino-5-hydroxymethyl-2-methylpyrimidine + H(+) [RHEA:17509]
Other members. Genes: thiD (D0Z70_21060, A0A418YMB1)
